Organism: Mollisia scopiformis. Proteins placed by automatic annotation (unreviewed entries).

Sub-pathway: prephenate from chorismate
Step 1 of 1: chorismate mutase (EC 5.4.99.5). Genes: LY89DRAFT_697423 (A0A194X8N0)
  chorismate = prephenate [RHEA:13897]

Pathway: prephenate biosynthesis (metabolic intermediate biosynthesis) in Mollisia scopiformis.
